Phenylalanine, tyrosine and tryptophan biosynthesis in unclassified Faecalibacterium (metagenomic species pangenome msp_0690)
Subsystem of Gut microbiome atlas model msp_0690, a genome-scale metabolic model of unclassified Faecalibacterium (metagenomic species pangenome msp_0690). It holds 11 reactions.
The model file names no subsystems; reactions are grouped by the subsystem or pathway that their identifiers have in BiGG, VMH, KEGG or MetaCyc, so a group may be only a fragment of its pathway.

1. L-Arogenate hydro-lyase (decarboxylating), EC 4.2.1.51, 4.2.1.91
   H+ + Pretyrosine -> H2O + CO2 + L-Phenylalanine  (cytosol)

2. Phosphoenolpyruvate:D-erythrose-4-phosphate, EC 2.5.1.54, 4.1.2.15
   H2O + Phosphoenolpyruvate + D-Erythrose4-phosphate -> Phosphate + H+ + DAHP  (cytosol)

3. 2-Dehydro-3-deoxy-D-arabino-heptonate 7-phosphate phosphate-lyase, EC 4.2.3.4, 4.6.1.3
   DAHP -> Phosphate + H+ + 5-Dehydroquinate  (cytosol)

4. 3-Dehydroquinate hydro-lyase, EC 4.2.1.10
   5-Dehydroquinate -> H2O + 3-Dehydroshikimate  (cytosol)

5. Shikimate:NADP+ 5-oxidoreductase, EC 1.1.1.25, 1.1.1.282
   NADP + Shikimate <-> NADPH + H+ + 3-Dehydroshikimate  (cytosol)

6. ATP:shikimate 3-phosphotransferase, EC 2.7.1.71
   ATP + Shikimate -> ADP + 3-phosphoshikimate  (cytosol)

7. Phosphoenolpyruvate:3-phosphoshikimate, EC 2.5.1.19
   Phosphoenolpyruvate + 3-phosphoshikimate <-> Phosphate + H+ + 5-O--1-Carboxyvinyl-3-phosphoshikimate  (cytosol)

8. 5-O-(1-Carboxyvinyl)-3-phosphoshikimate phosphate-lyase, EC 4.2.3.5
   5-O--1-Carboxyvinyl-3-phosphoshikimate -> Phosphate + H+ + Chorismate  (cytosol)

9. Chorismate pyruvatemutase, EC 5.4.99.5
   Chorismate -> Prephenate  (cytosol)

10. Prephenate hydro-lyase (decarboxylating), EC 4.2.1.51, 4.2.1.91
   H+ + Prephenate -> H2O + CO2 + Phenylpyruvate  (cytosol)

11. Prephenate:NAD+ oxidoreductase(decarboxylating), EC 1.3.1.12, 1.3.1.43, 1.3.1.52
   NAD + Prephenate -> NADH + CO2 + p-hydroxyphenylpyruvate  (cytosol)